RNA processing > pre-mRNA splicing > U12-type-intron-specific minor spliceosome
Cenchrus purpureus, MapMan bin assignment (PLAZA 5.0)

Identifier: 16.2.4
Parent bin: RNA processing > pre-mRNA splicing
Child terms with annotated genes: RNA processing > pre-mRNA splicing > U12-type-intron-specific minor spliceosome > U11 small nuclear ribonucleoprotein particle (snRNP) (5); RNA processing > pre-mRNA splicing > U12-type-intron-specific minor spliceosome > U11/U12 small nuclear ribonucleoprotein particle (snRNP) (8); RNA processing > pre-mRNA splicing > U12-type-intron-specific minor spliceosome > splicing factor (RGH3) (2); RNA processing > pre-mRNA splicing > U12-type-intron-specific minor spliceosome > splicing factor (RBM48) (2)

RNA processing > pre-mRNA splicing > U12-type-intron-specific minor spliceosome > U11 small nuclear ribonucleoprotein particle (snRNP) (5):
GWHGAORA023413, GWHGAORA007584, GWHGAORA048236, GWHGAORA034294, GWHGAORA040695

RNA processing > pre-mRNA splicing > U12-type-intron-specific minor spliceosome > U11/U12 small nuclear ribonucleoprotein particle (snRNP) (8):
GWHGAORA013529 GWHGAORA020862 GWHGAORA027381 GWHGAORA033166 GWHGAORA041800 GWHGAORA055812 GWHGAORA063488 GWHGAORA063504

RNA processing > pre-mRNA splicing > U12-type-intron-specific minor spliceosome > splicing factor (RGH3) (2):
- GWHGAORA024024
- GWHGAORA059436

RNA processing > pre-mRNA splicing > U12-type-intron-specific minor spliceosome > splicing factor (RBM48) (2):
- GWHGAORA057920
- GWHGAORA014842
